Organism: Flammeovirga pacifica. Proteins placed by automatic annotation (unreviewed entries).

Member: glucuronate isomerase (EC 5.3.1.12). Genes: uxaC (NH26_23395, A0A1S1YUH9)
  D-glucuronate = D-fructuronate [RHEA:13049]
  aldehydo-D-galacturonate = keto-D-tagaturonate [RHEA:27702]
Member: mannonate dehydratase (EC 4.2.1.8). Genes: uxuA (NH26_23405, A0A1S1YUP2)
  D-mannonate = 2-dehydro-3-deoxy-D-gluconate + H2O [RHEA:20097]

Pathway: pentose and glucuronate interconversion (carbohydrate metabolism) in Flammeovirga pacifica.
